MapMan bin: External stimuli response > pathogen > effector-triggered immunity (ETI) network > EDS1-PAD4/SAG101 signalling heterodimers > component PAD4
Species: Tripterygium wilfordii
Database: MapMan bin assignment (PLAZA 5.0)
Identifier: 26.9.2.4.2
Parent bin: External stimuli response > pathogen > effector-triggered immunity (ETI) network > EDS1-PAD4/SAG101 signalling heterodimers

Genes assigned to this bin (2):
- TWI75G1557
- TWI75G1331
